# Pentose and glucuronate interconversions - Arachidicoccus soli
KEGG pathway ark00040
Organism: Arachidicoccus soli (Prokaryotes > Bacteria > Bacteroidota > Arachidicoccus)
Projected from a reference pathway through KEGG orthologs, so not all of it need apply to this organism.
Class: Metabolism > Carbohydrate metabolism

Galacturonate degradation, bacteria, galacturonate => pyruvate + glyceraldehyde-3P (module M00631, complete in this genome)
1. D-Galacturonate <=> D-Tagaturonate (R01983, EC 5.3.1.12). Catalysed by glucuronate isomerase: D6B99_03085.
2. D-Tagaturonate => D-Altronate. D-Altronate + NAD+ <=> D-Tagaturonate + NADH + H+ (R02555, EC 1.1.1.58). Catalysed by tagaturonate reductase: D6B99_09875.
3. D-Altronate => 2-Dehydro-3-deoxy-D-gluconate. D-Altronate <=> 2-Dehydro-3-deoxy-D-gluconate + H2O (R01540, EC 4.2.1.7). Catalysed by altronate hydrolase: D6B99_13010, D6B99_09870.
4. 2-Dehydro-3-deoxy-D-gluconate <=> 2-Dehydro-3-deoxy-6-phospho-D-gluconate. ATP + 2-Dehydro-3-deoxy-D-gluconate <=> ADP + 2-Dehydro-3-deoxy-6-phospho-D-gluconate (R01541, EC 2.7.1.45). Catalysed by 2-dehydro-3-deoxygluconokinase: D6B99_03090.
5. 2-Dehydro-3-deoxy-6-phospho-D-gluconate <=> Pyruvate + D-Glyceraldehyde 3-phosphate. 2-Dehydro-3-deoxy-6-phospho-D-gluconate <=> D-Glyceraldehyde 3-phosphate + Pyruvate (R05605, EC 4.1.2.14). Catalysed by 2-dehydro-3-deoxyphosphogluconate aldolase / (4S)-4-hydroxy-2-oxoglutarate aldolase: D6B99_03100.

Further reactions
  UDP-glucose <=> UDP-glucuronate. UDP-glucose + H2O + 2 NAD+ <=> UDP-glucuronate + 2 NADH + 2 H+ (R00286, EC 1.1.1.22). Catalysed by UDPglucose 6-dehydrogenase: D6B99_14000.
  beta-D-Glucuronoside => D-Glucuronate. H2O + beta-D-Glucuronoside <=> D-Glucuronate + Alcohol (R01478, EC 3.2.1.31). Catalysed by beta-glucuronidase: D6B99_12000.
  D-Xylulose <=> D-Xylulose 5-phosphate. ATP + D-Xylulose <=> ADP + D-Xylulose 5-phosphate (R01639, EC 2.7.1.17). Catalysed by xylulokinase: D6B99_10790.
  Pectin => Pectate. Pectin + n H2O <=> n Methanol + Pectate (R02362, EC 3.1.1.11). Catalysed by pectinesterase: D6B99_06540, D6B99_06585, D6B99_09935, D6B99_09945.
  D-Glucuronate <=> D-Fructuronate (R01482, EC 5.3.1.12). Catalysed by glucuronate isomerase: D6B99_03085.
  D-Mannonate <=> 2-Dehydro-3-deoxy-D-gluconate. D-Mannonate <=> 2-Dehydro-3-deoxy-D-gluconate + H2O (R05606, EC 4.2.1.8). Catalysed by mannonate dehydratase: uxuA (D6B99_03120).
  L-Xylulose <=> L-Lyxose (R01906, EC 5.3.1.-). Catalysed by L-rhamnose isomerase / sugar isomerase: D6B99_08475.
  2,5-Dioxopentanoate => 2-Oxoglutarate. 2,5-Dioxopentanoate + NADP+ + H2O <=> 2-Oxoglutarate + NADPH + H+ (R00264, EC 1.2.1.26). Catalysed by 2,5-dioxopentanoate dehydrogenase: D6B99_09145.
  D-Xylose <=> D-Xylulose (R01432, EC 5.3.1.5). Catalysed by xylose isomerase: xylA (D6B99_10785).
  4-(4-Deoxy-alpha-D-gluc-4-enuronosyl)-D-galacturonate => 5-Dehydro-4-deoxy-D-glucuronate. 4-(4-Deoxy-alpha-D-gluc-4-enuronosyl)-D-galacturonate <=> 2 5-Dehydro-4-deoxy-D-glucuronate (R04382, EC 4.2.2.6). Catalysed by oligogalacturonide lyase: D6B99_08445.
  5-Dehydro-4-deoxy-D-glucuronate <=> (4S)-4,6-Dihydroxy-2,5-dioxohexanoate (R04383, EC 5.3.1.17). Catalysed by 4-deoxy-L-threo-5-hexosulose-uronate ketol-isomerase: D6B99_05055.
  Digalacturonate => 4-Deoxy-L-threo-hex-4-enopyranuronate. Digalacturonate <=> 4-Deoxy-L-threo-hex-4-enopyranuronate + D-Galacturonate (R13198, EC 4.2.2.6). Catalysed by oligogalacturonide lyase: D6B99_08445.
  4-Deoxy-L-threo-hex-4-enopyranuronate <=> 5-Dehydro-4-deoxy-D-glucuronate (R13196, EC 4.2.99.25). Catalysed by unsaturated pyranuronate lyase: D6B99_15430.
  2-Dehydro-3-deoxy-D-gluconate <=> (4S)-4,6-Dihydroxy-2,5-dioxohexanoate. 2-Dehydro-3-deoxy-D-gluconate + NAD+ <=> (4S)-4,6-Dihydroxy-2,5-dioxohexanoate + NADH + H+ (R01542, EC 1.1.1.127). Catalysed by 2-dehydro-3-deoxy-D-gluconate 5-dehydrogenase: kduD (D6B99_05050).
  D-Ribulose 5-phosphate <=> D-Xylulose 5-phosphate (R01529, EC 5.1.3.1). Catalysed by ribulose-phosphate 3-epimerase: D6B99_03135.
  D-Ribulose <=> D-Ribulose 5-phosphate. ATP + D-Ribulose <=> ADP + D-Ribulose 5-phosphate (R01526, EC 2.7.1.16). Catalysed by L-ribulokinase: D6B99_08420.
  L-Arabinose <=> L-Ribulose (R01761, EC 5.3.1.4). Catalysed by L-arabinose isomerase: D6B99_07775, D6B99_08410.
  L-Ribulose <=> L-Ribulose 5-phosphate. ATP + L-Ribulose <=> ADP + L-Ribulose 5-phosphate (R02439, EC 2.7.1.16). Catalysed by L-ribulokinase: D6B99_08420.
  L-Ribulose 5-phosphate <=> D-Xylulose 5-phosphate (R05850, EC 5.1.3.4). Catalysed by L-ribulose-5-phosphate 4-epimerase: D6B99_08415.

Modules complete in this genome
  Galacturonate degradation, bacteria, galacturonate => pyruvate + glyceraldehyde-3P (M00631)
